Glycolysis in Candidatus Ecksteinia adelgidicola

Genome GCA_020541345.1 (Gammaproteobacteria); 9 of 18 orthologous groups present.

- Pgi, Glucose-6-phosphate isomerase (COG0166; EC 5.3.1.9): F7X37_00204 (UDG79235.1, 548 aa)
  alpha-D-glucose 6-phosphate = beta-D-fructose 6-phosphate
- PfkA, 6-phosphofructokinase, ATP- or PPi-dependent (COG0205; EC 2.7.1.11;EC 2.7.1.90): F7X37_00103 (UDG79161.1, 320 aa)
  beta-D-fructose 6-phosphate + ATP = beta-D-fructose 1,6-bisphosphate + ADP + H(+); beta-D-fructose 6-phosphate + diphosphate = beta-D-fructose 1,6-bisphosphate + phosphate + H(+)
- Fba, Fructose bisphosphate aldolase, class II (COG0191; EC 4.1.2.13): F7X37_00480 (UDG79492.1, 359 aa)
  beta-D-fructose 1,6-bisphosphate = D-glyceraldehyde 3-phosphate + dihydroxyacetone phosphate
- TpiA, Triosephosphate isomerase (COG0149; EC 5.3.1.1): F7X37_00080 (UDG79140.1, 256 aa)
  D-glyceraldehyde 3-phosphate = dihydroxyacetone phosphate
- GapA, Glyceraldehyde-3-phosphate dehydrogenase (COG0057; EC 1.2.1.12): F7X37_00372 (UDG79390.1, 331 aa)
  D-glyceraldehyde 3-phosphate + phosphate + NAD(+) = (2R)-3-phospho-glyceroyl phosphate + NADH + H(+)
- Pgk, 3-phosphoglycerate kinase (COG0126; EC 2.7.2.3): F7X37_00481 (UDG79493.1, 397 aa)
  (2R)-3-phosphoglycerate + ATP = (2R)-3-phospho-glyceroyl phosphate + ADP
- GpmA, Phosphoglycerate mutase, BPG-dependent (COG0588; EC 5.4.2.11): F7X37_00016 (UDG79084.1, 231 aa)
  (2R)-2-phosphoglycerate = (2R)-3-phosphoglycerate
- Eno, Enolase (COG0148; EC 4.2.1.11): F7X37_00429 (UDG79443.1, 431 aa)
  (2R)-2-phosphoglycerate = phosphoenolpyruvate + H2O
- PykF, Pyruvate kinase (COG0469; EC 2.7.1.40): F7X37_00241 (UDG79268.1, 470 aa)
  pyruvate + ATP = phosphoenolpyruvate + ADP + H(+)
Not found in this genome: Glk (COG0837), Hxk (COG5026), OxdD (COG2140), RbsK (COG0524), Pfk2 (COG4809), Fba1 (COG3588), FbaB (COG1830), GpmI (COG0696), ApgM (COG3635)
